Teichoic acid biosynthesis - Koleobacter methoxysyntrophicus
KEGG pathway kme00552
Organism: Koleobacter methoxysyntrophicus (Prokaryotes > Bacteria > Clostridia > Koleobacter)
Genes are placed on KEGG's reference pathway by orthology. The organism may not use every step.
Class: Metabolism > Glycan biosynthesis and metabolism

Reactions
di-trans,poly-cis-Undecaprenyl diphosphate => di-trans,poly-cis-Undecaprenyl phosphate. di-trans,poly-cis-Undecaprenyl diphosphate + H2O <=> di-trans,poly-cis-Undecaprenyl phosphate + Orthophosphate (R05627, EC 3.6.1.27). Catalysed by undecaprenyl-diphosphatase: uppP (H0A61_02586).
UDP-N-acetyl-D-glucosamine + di-trans,poly-cis-Undecaprenyl phosphate => N-Acetyl-alpha-D-glucosaminyl-diphospho-ditrans,octacis-undecaprenol. UDP-N-acetyl-D-glucosamine + di-trans,poly-cis-Undecaprenyl phosphate <=> N-Acetyl-alpha-D-glucosaminyl-diphospho-ditrans,octacis-undecaprenol + UMP (R12859, EC 2.7.8.33). Catalysed by UDP-GlcNAc:undecaprenyl-phosphate/decaprenyl-phosphate GlcNAc-1-phosphate transferase: tagO (H0A61_00660).
N-Acetyl-alpha-D-glucosaminyl-diphospho-ditrans,octacis-undecaprenol + UDP-N-acetyl-D-mannosamine => N-Acetyl-beta-D-mannosaminyl-(1->4)-N-acetyl-alpha-D-glucosaminyl-diphospho-ditrans,octacis-undecaprenol. UDP-N-acetyl-D-mannosamine + N-Acetyl-alpha-D-glucosaminyl-diphospho-ditrans,octacis-undecaprenol <=> N-Acetyl-beta-D-mannosaminyl-(1->4)-N-acetyl-alpha-D-glucosaminyl-diphospho-ditrans,octacis-undecaprenol + UDP (R06129, EC 2.4.1.187). Catalysed by N-acetylglucosaminyldiphosphoundecaprenol N-acetyl-beta-D-mannosaminyltransferase: tarA (H0A61_02781).

Other genes on the map
msrR (H0A61_02665): Regulatory protein MsrR [K01005; EC 2.7.8.-]
